# Naphthalene degradation - Streptomyces fungicidicus
KEGG pathway sfug00626
Organism: Streptomyces fungicidicus (Prokaryotes > Bacteria > Actinomycetota > Streptomyces)
Genes are placed on KEGG's reference pathway by orthology. The organism may not use every step.
Class: Metabolism > Xenobiotics biodegradation and metabolism

Reactions
1-Hydroxymethylnaphthalene => 1-Naphthaldehyde. 1-Hydroxymethylnaphthalene + NAD+ <=> 1-Naphthaldehyde + NADH + H+ (R06917, EC 1.1.1.1). Catalysed by S-(hydroxymethyl)glutathione dehydrogenase / alcohol dehydrogenase: CNQ36_07210; alcohol dehydrogenase, propanol-preferring: CNQ36_01275, CNQ36_14865.
(2-Naphthyl)methanol => 2-Naphthaldehyde. (2-Naphthyl)methanol + NAD+ <=> 2-Naphthaldehyde + NADH + H+ (R06927, EC 1.1.1.1). Catalysed by S-(hydroxymethyl)glutathione dehydrogenase / alcohol dehydrogenase: CNQ36_07210; alcohol dehydrogenase, propanol-preferring: CNQ36_01275, CNQ36_14865.

Compounds on the reference map, across all species
Catechol; Succinyl-CoA; 2,5-Dihydroxybenzoate; Salicylate; Naphthalene; (2-Naphthyl)methanol; 2,3-Dihydroxytoluene; Naphthalene-1,2-diol; 1-Hydroxy-2-naphthoate; cis-1,2-Dihydronaphthalene-1,2-diol; Salicylaldehyde; trans-o-Hydroxybenzylidenepyruvate; 2-Hydroxychromene-2-carboxylate; 4-Methylcatechol; 1-Methylnaphthalene; cis-1,2-Dihydroxy-1,2-dihydro-8-methylnaphthalene; 1,2-Dihydroxy-8-methylnaphthalene; 2-Hydroxy-8-methylchromene-2-carboxylate; 2-Hydroxy-3-methylbenzalpyruvate; 3-Methylsalicylaldehyde; 3-Methylsalicylate; 1-Hydroxymethylnaphthalene; 1-Naphthaldehyde; 1-Naphthoic acid; cis-1,2-Dihydroxy-1,2-dihydro-8-carboxynaphthalene; 1,2-Dihydroxy-8-carboxynaphthalene; 2-Carboxy-2-hydroxy-8-carboxychromene; 2-Hydroxy-3-carboxybenzalpyruvate; 3-Formylsalicylic acid; 2-Hydroxyisophthalic acid; 2-Methylnaphthalene; 2-Naphthaldehyde; 4-Formylsalicylic acid; 2-Naphthoic acid; cis-1,2-Dihydroxy-1,2-dihydro-7-methylnaphthalene; 4-Methylsalicylate; cis-1,2-Dihydroxy-1,2-dihydro-7-hydroxymethylnaphthalene; 1,2-Dihydroxy-7-hydroxymethylnaphthalene; 2-Hydroxy-7-hydroxymethylchromene-2-carboxylate; 2-Hydroxy-4-hydroxymethylbenzalpyruvate; 4-Hydroxymethylsalicylaldehyde; 4-Hydroxymethylsalicylate; 4-Hydroxymethylcatechol; 5,6,7,8-Tetrahydro-2-naphthoic acid; cis-2-Carboxycyclohexyl-acetic acid; Decahydro-2-naphthoic acid; Tetralin; 2-Naphtylmethylsuccinic acid; Naphthyl-2-methyl-succinyl-CoA; Naphthyl-2-methylene-succinyl-CoA; Naphthyl-2-hydroxymethyl-succinyl CoA; Naphthyl-2-oxomethyl-succinyl-CoA; 2-Naphthoyl-CoA; 1,6-Naphthalenedisulfonic acid; 2,6-Naphthalenedisulfonic acid; 1,2-Dihydroxynaphthalene-6-sulfonate; (Z)-4-(2-Hydroxy-5-sulfonatophenyl)-2-oxo-3-butenoate; 5-Sulfosalicylate; 1-Naphthalenesulfonic acid; 2-Naphthalenesulfonic acid

Related pathways
Tyrosine metabolism; Benzoate degradation; Xylene degradation
